Cell wall organisation > pectin > rhamnogalacturonan I > biosynthesis > 1,5-alpha-arabinosyltransferase
Sequoiadendron giganteum, MapMan bin assignment (PLAZA 5.0)

Identifier: 21.3.2.1.2
Parent bin: Cell wall organisation > pectin > rhamnogalacturonan I > biosynthesis

Genes assigned to this bin (1):
- SEGI_02667
